Protein ubiquitination in Colletotrichum graminicola M1.001

Class: Protein modification. Proteins placed by automatic annotation (unreviewed entries).

Other members. Genes: GLRG_00023 (E3Q2Q0), GLRG_00684 (E3Q3D8), GLRG_01270 (E3Q4W1), GLRG_02243 (E3Q860), GLRG_02259 (E3Q876), GLRG_03155 (E3QAX3), GLRG_03802 (E3QCS0), GLRG_04423 (E3QEH3), GLRG_04640 (E3QF58), GLRG_05078 (E3QGE6), GLRG_05764 (E3QIL0), GLRG_06927 (E3QLA0), GLRG_07084 (E3QM52), GLRG_07245 (E3QML3), GLRG_08321 (E3QQN9), GLRG_09939 (E3QVA7), GLRG_10163 (E3QVY1), GLRG_11261 (E3QZ29)
